Pathway: Glycolysis / Gluconeogenesis - Pelagibacterium nitratireducens
KEGG pathway pnf00010
Organism: Pelagibacterium nitratireducens (Prokaryotes > Bacteria > Alphaproteobacteria > Pelagibacterium)
Projected from a reference pathway through KEGG orthologs, so not all of it need apply to this organism.
Only part of this genome's gene assignments is listed here.
Class: Metabolism > Carbohydrate metabolism

Glycolysis is the process of converting glucose into pyruvate and generating small amounts of ATP (energy) and NADH (reducing power). It is a central pathway that produces important precursor metabolites: six-carbon compounds of glucose-6P and fructose-6P and three-carbon compounds of glycerone-P, glyceraldehyde-3P, glycerate-3P, phosphoenolpyruvate, and pyruvate. Acetyl-CoA, another important precursor metabolite, is produced by oxidative decarboxylation of pyruvate. When the enzyme genes of this pathway are examined in completely sequenced genomes, the reaction steps of three-carbon compounds from glycerone-P to pyruvate form a conserved core module, which is found in almost all organisms and which sometimes contains operon structures in bacterial genomes. Gluconeogenesis is a synthesis pathway of glucose from noncarbohydrate precursors. It is essentially a reversal of glycolysis with minor variations of alternative paths.

Gluconeogenesis, oxaloacetate => fructose-6P (module M00003, complete in this genome)
(1) Oxaloacetate => Phosphoenolpyruvate. Reaction R00431 or R00726 or R00341.
(2) Phosphoenolpyruvate <=> 2-Phospho-D-glycerate. 2-Phospho-D-glycerate <=> Phosphoenolpyruvate + H2O (R00658, EC 4.2.1.11). Catalysed by enolase 1/2/3: eno (V6617_10455).
(3) 2-Phospho-D-glycerate <=> 3-Phospho-D-glycerate. Reaction R01518.
(4) 3-Phospho-D-glycerate <=> 3-Phospho-D-glyceroyl phosphate. Reaction R01512.
(5) 3-Phospho-D-glyceroyl phosphate <=> D-Glyceraldehyde 3-phosphate. D-Glyceraldehyde 3-phosphate + Orthophosphate + NAD+ <=> 3-Phospho-D-glyceroyl phosphate + NADH + H+ (R01061, EC 1.2.1.12). Catalysed by glyceraldehyde 3-phosphate dehydrogenase (phosphorylating): gap (V6617_04545).
(6) D-Glyceraldehyde 3-phosphate <=> Glycerone phosphate (R01015, EC 5.3.1.1). Catalysed by triosephosphate isomerase (TIM): tpiA (V6617_10480).
(7) Glycerone phosphate + D-Glyceraldehyde 3-phosphate <=> D-Fructose 1,6-bisphosphate. D-Fructose 1,6-bisphosphate <=> Glycerone phosphate + D-Glyceraldehyde 3-phosphate (R01068, EC 4.1.2.13). Catalysed by fructose-bisphosphate aldolase, class I: V6617_04535.
(8) D-Fructose 1,6-bisphosphate => D-Fructose 6-phosphate. D-Fructose 1,6-bisphosphate + H2O <=> D-Fructose 6-phosphate + Orthophosphate (R00762, EC 3.1.3.11). Catalysed by fructose-1,6-bisphosphatase II / sedoheptulose-1,7-bisphosphatase: glpX (V6617_11110).

Glycolysis (Embden-Meyerhof pathway), glucose => pyruvate (module M00001, partly present)
(1) alpha-D-Glucose => alpha-D-Glucose 6-phosphate. Reaction R01786 or R02189 or R09085.
(2) alpha-D-Glucose 6-phosphate <=> D-Fructose 6-phosphate (R13199, EC 5.3.1.9). Catalysed by glucose-6-phosphate isomerase: pgi (V6617_09760).
(3) D-Fructose 6-phosphate => D-Fructose 1,6-bisphosphate. Reaction R00756 or R05805.
(4) D-Fructose 1,6-bisphosphate <=> Glycerone phosphate + D-Glyceraldehyde 3-phosphate. Reaction R01068 (V6617_04535), as in step 7 of module M00003.
(5) Glycerone phosphate <=> D-Glyceraldehyde 3-phosphate. Reaction R01015 (tpiA), as in step 6 of module M00003.
(6) D-Glyceraldehyde 3-phosphate <=> 3-Phospho-D-glyceroyl phosphate. Reaction R01061 (gap), as in step 5 of module M00003.
(7) 3-Phospho-D-glyceroyl phosphate <=> 3-Phospho-D-glycerate. Reaction R01512.
(8) 3-Phospho-D-glycerate <=> 2-Phospho-D-glycerate. Reaction R01518.
(9) 2-Phospho-D-glycerate <=> Phosphoenolpyruvate. Reaction R00658 (eno), as in step 2 of module M00003.
(10) Phosphoenolpyruvate => Pyruvate. ATP + Pyruvate <=> ADP + Phosphoenolpyruvate (R00200, EC 2.7.1.40). Catalysed by pyruvate kinase: pyk (V6617_04340).

Further reactions
Pyruvate + Thiamin diphosphate => 2-(alpha-Hydroxyethyl)thiamine diphosphate. Pyruvate + Thiamin diphosphate <=> 2-(alpha-Hydroxyethyl)thiamine diphosphate + CO2 (R00014, EC 1.2.4.1). Catalysed by pyruvate dehydrogenase E1 component subunit alpha: pdhA (V6617_10445).
2-(alpha-Hydroxyethyl)thiamine diphosphate + Enzyme N6-(lipoyl)lysine <=> [Dihydrolipoyllysine-residue acetyltransferase] S-acetyldihydrolipoyllysine + Thiamin diphosphate (R03270, EC 1.2.4.1). Catalysed by pyruvate dehydrogenase E1 component subunit alpha: pdhA.
Enzyme N6-(dihydrolipoyl)lysine <=> Enzyme N6-(lipoyl)lysine. Enzyme N6-(dihydrolipoyl)lysine + NAD+ <=> Enzyme N6-(lipoyl)lysine + NADH + H+ (R07618, EC 1.8.1.4). Catalysed by dihydrolipoyl dehydrogenase: lpdA (V6617_01135), lpdA (V6617_10425).
alpha-D-Glucose 6-phosphate <=> beta-D-Glucose 6-phosphate (R02739, EC 5.3.1.9). Catalysed by glucose-6-phosphate isomerase: pgi.
alpha-D-Glucose 6-phosphate <=> beta-D-Fructose 6-phosphate (R02740, EC 5.3.1.9). Catalysed by glucose-6-phosphate isomerase: pgi.
Acetate => Acetyl-CoA. ATP + Acetate + CoA <=> AMP + Diphosphate + Acetyl-CoA (R00235, EC 6.2.1.1). Catalysed by acetyl-CoA synthetase: acs (V6617_07235), acs (V6617_08315).
Ethanol <=> Acetaldehyde. Ethanol + NAD+ <=> Acetaldehyde + NADH + H+ (R00754, EC 1.1.1.1). Catalysed by S-(hydroxymethyl)glutathione dehydrogenase / alcohol dehydrogenase: V6617_08015.
D-Glucose 1-phosphate <=> alpha-D-Glucose 6-phosphate (R00959, EC 5.4.2.2). Catalysed by phosphoglucomutase: V6617_06625.
Ethanol <=> Acetaldehyde. Ethanol + 2 Ferricytochrome c <=> 2 Ferrocytochrome c + Acetaldehyde + 2 H+ (R05198, EC 1.1.2.8). Catalysed by alcohol dehydrogenase (cytochrome c): V6617_01885.

Modules complete in this genome
Glycolysis, core module involving three-carbon compounds (M00002)
Gluconeogenesis, oxaloacetate => fructose-6P (M00003)
